Organism: Prunus avium
Source: SweetcherryCyc enzyme list, placed on PMN pathways by enzyme name (computationally predicted pathway/genome database)

Reactions in order:
1. UDP-α-D-glucose => H2O + UDP-4-dehydro-6-deoxy-α-D-glucose (EC 4.2.1.76)
   enzyme: UDP-glucose 4,6-dehydratase, encoded by PAV_SC0000800.1_G1780.1.MK, PAV_SC0000352.1_G240.1.MK, PAV_SC0000428.1_G830.1.MK, PAV_SC0003835.1_G260.1.MK
2. UDP-4-dehydro-6-deoxy-α-D-glucose <=> UDP-4-dehydro-β-L-rhamnose (EC 5.1.3)
   enzyme: UDP-4-dehydro-6-deoxy-alpha-D-glucose 3,5-epimerase, encoded by PAV_SC0000800.1_G1780.1.MK, PAV_SC0000107.1_G300.1.MK, PAV_SC0000352.1_G240.1.MK, PAV_SC0000428.1_G830.1.MK, PAV_SC0003835.1_G260.1.MK
3. UDP-4-dehydro-β-L-rhamnose + NADPH + H+ => UDP-β-L-rhamnose + NADP+ (EC 1.1.1)
   enzyme: UDP-4-keto-rhamnose-4-keto-reductase, encoded by PAV_SC0000800.1_G1780.1.MK, PAV_SC0000107.1_G300.1.MK, PAV_SC0000352.1_G240.1.MK, PAV_SC0000428.1_G830.1.MK, PAV_SC0003835.1_G260.1.MK

Genes (5): PAV_SC0000800.1_G1780.1.MK, PAV_SC0000352.1_G240.1.MK, PAV_SC0000428.1_G830.1.MK, PAV_SC0003835.1_G260.1.MK, NRS/ER

This is the pathway UDP-β-L-rhamnose biosynthesis

Identifier: PWY-3261
Synonyms: UDP-L-rhamnose biosynthesis
Pathway class: UDP-sugar Biosynthesis
Part of: UDP-sugars interconversion
Evidence in the reference record: computational

Summary (from the reference record of this pathway):
General Information: L-Rhamnose is a component of the plant cell wall pectic polysaccharides rhamnogalacturonan I and rhamnogalacturonan II and is also present in diverse secondary metabolites incliding anthocyanins, flavonoids and triterpenoids. Rhamnosyl transferases have been shown to utilize UDP-β-L-rhamnose as the donor substrate [PMID 1939145, 15020741], although in mung bean (Vigna radiata), both dTDP-β-L-Rhamnose and UDP-β-L-rhamnose were reported to act as sugar donors for the rhamnosylation of flavonoids [PMID 13864832]. In general UDP-D-glucose is used in plants rather than dTDP-D-glucose as a precursor in the de novo synthesis of L-rhamnose. Pathway Characteristics: Although the biosynthesis of UDP-L-rhamnose from UDP-D-glucose in Arabidopsis is thought to occur in one step through trifunctional enzymes (see reaction UDP-α-D-glucose + NADPH + H+ = UDP-L-rhamnose + NADP+ + H2O) [PMID 11554483], a second route has been postulated which presumes two enzymatic steps: first the conversion of UDP-D-glucose into UDP-4-keto-6-deoxy-L-mannose via an unidentified UDP-D-glucose-4,6-dehydratase followed by a final conversion to UDP-L-rhamnose via NRS/ER, an enzyme which has been shown to be able to catalyse in vitro the conversion of UDP-4-keto-6-deoxy-L-mannose into UDP-L-rhamnose [PMID 15020741]. To date RHM1 (a paralog of MUM4 which has been postulated to have the trifunctional activity mention hereabove) has been shown to possess a dehydratase domain that can catalyze the conversion of UDP-D-glucose into the reaction intermediate UDP-4-dehydro-6-deoxy-D-glucose; the enzyme could not however be fully expressed in E. coli [PMID 16766693].
